RNA processing > organelle machinery > RNA modification > C-to-U RNA editing > PPR-type RNA editing factor activities > RNA editing factor (MEF35)
Digitaria exilis, MapMan bin assignment (PLAZA 5.0)

Identifier: 16.11.3.3.4.25
Parent bin: RNA processing > organelle machinery > RNA modification > C-to-U RNA editing > PPR-type RNA editing factor activities

Genes assigned to this bin (2):
- Dexi4A01G0007760
- Dexi4B01G0008080
